Oxidoreductases: acting on other nitrogenous compounds as donors (EC 1.7) in the metabolic network seed_Seed220668_1 of Lactiplantibacillus plantarum (strain ATCC BAA-793 / NCIMB 8826 / WCFS1) (Lactobacillus plantarum)

- inosine-5'-phosphate:NADP+ oxidoreductase (aminating) (rxn00837): GMP + NADPH + 2 H(+) => IMP + NADP(+) + NH4(+) [cytoplasm]. Genes: peg.2666. EC 1.7.1.7
